# Carbon fixation pathways in prokaryotes - Anser brachyrhynchus (Pink-footed goose)
KEGG pathway abrc00720
Organism: Anser brachyrhynchus (Pink-footed goose)
Derived from the reference map by orthology, which does not show that the pathway is active here.
Only part of this genome's gene assignments is listed here.
Class: Metabolism > Energy metabolism

## Reactions
(R)-Methylmalonyl-CoA <=> Succinyl-CoA (R00833, EC 5.4.99.2). Catalysed by methylmalonyl-CoA mutase: MMUT (308193148).
Fumarate <=> (S)-Malate. (S)-Malate <=> Fumarate + H2O (R01082, EC 4.2.1.2). Catalysed by fumarate hydratase, class II: FH (308191069).
Isocitrate => cis-Aconitate. Isocitrate <=> cis-Aconitate + H2O (R01900, EC 4.2.1.3). Catalysed by aconitate hydratase: ACO1 (308185160), ACO2 (308191660).
cis-Aconitate => Citrate. Citrate <=> cis-Aconitate + H2O (R01325, EC 4.2.1.3). Catalysed by aconitate hydratase: ACO1, ACO2.
Citrate => Acetyl-CoA. ATP + Citrate + CoA <=> ADP + Orthophosphate + Acetyl-CoA + Oxaloacetate (R00352, EC 2.3.3.8). Catalysed by ATP citrate (pro-S)-lyase: ACLY (308181695).
Acetate => Acetyl-CoA. ATP + Acetate + CoA <=> AMP + Diphosphate + Acetyl-CoA (R00235, EC 6.2.1.1). Catalysed by acetyl-CoA synthetase: ACSS2 (308178846), ACSS1 (308191813).
